Organism: Lolium perenne
Source: MapMan bin assignment (PLAZA 5.0)

Genes assigned to this bin (12):
V3.Lp_chr1_0G16572, V3.Lp_chr2_0G20690, V3.Lp_chr2_0G6008, V3.Lp_chr3_0G23798, V3.Lp_chr4_0G24304, V3.Lp_chr4_0G9770, V3.Lp_chr5_0G15898, V3.Lp_chr5_0G8094, V3.Lp_chr6_0G3318, V3.Lp_chr7_0.1G3896, V3.Lp_chr7_0.1G9516, V3.Lp_scaffold_665G34

MapMan bin: Solute transport > primary active transport > P-type ATPase superfamily > P2 family > P2B-type calcium cation-transporting ATPase (ACA)
Identifier: 24.1.2.2.2
Parent bin: Solute transport > primary active transport > P-type ATPase superfamily > P2 family
